Organism: Lactuca sativa
Source: MapMan bin assignment (PLAZA 5.0)

Genes assigned to this bin (9):
Lsat_1_v5_gn_2_18300, Lsat_1_v5_gn_2_26321, Lsat_1_v5_gn_2_82101, Lsat_1_v5_gn_4_28660, Lsat_1_v5_gn_5_93841, Lsat_1_v5_gn_6_63001, Lsat_1_v5_gn_7_30301, Lsat_1_v5_gn_7_58641, Lsat_1_v5_gn_9_48260

MapMan bin: Vesicle trafficking > Golgi-ER retrograde trafficking > vesicle tethering > COG tethering complex > component COG3
Identifier: 22.2.3.1.3
Parent bin: Vesicle trafficking > Golgi-ER retrograde trafficking > vesicle tethering > COG tethering complex
